Fatty Acid Degradation in Aeromonas bestiarum
Subsystem of Aeromonas_bestiarum_S27_bc27_testmultiplegenomes (TheMEMOLab/SalmonMicrobialGenomeAtlas_SMGA), a genome-scale metabolic model of Aeromonas bestiarum. It holds 12 reactions and 11 genes.
The model file names no subsystems; reactions are grouped by the subsystem or pathway that their identifiers have in BiGG, VMH, KEGG or MetaCyc, so a group may be only a fragment of its pathway.

1. Acetyl CoA acetyl CoA C acetyltransferase (R_rxn00178), EC 2.3.1.9
   2 Acetyl-CoA → CoA + Acetoacetyl-CoA  (cytosol)
   Genes: Aeromonas_bestiarum_S27_bc27__testmultiplegenomes.RAST.CDS.665 or (Aeromonas_bestiarum_S27_bc27__testmultiplegenomes.RAST.CDS.562 or Aeromonas_bestiarum_S27_bc27__testmultiplegenomes.RAST.CDS.3203 or Aeromonas_bestiarum_S27_bc27__testmultiplegenomes.RAST.CDS.665) or Aeromonas_bestiarum_S27_bc27__testmultiplegenomes.RAST.CDS.698

2. S 3 Hydroxybutanoyl CoA NAD plus oxidoreductase (R_rxn01451), EC 1.1.1.211, 1.1.1.35
   NAD+ + (S)-3-Hydroxybutanoyl-CoA ⇌ H+ + NADH + Acetoacetyl-CoA  (cytosol)
   Genes: (Aeromonas_bestiarum_S27_bc27__testmultiplegenomes.RAST.CDS.3204 or Aeromonas_bestiarum_S27_bc27__testmultiplegenomes.RAST.CDS.563) or (Aeromonas_bestiarum_S27_bc27__testmultiplegenomes.RAST.CDS.2413 or Aeromonas_bestiarum_S27_bc27__testmultiplegenomes.RAST.CDS.563 or Aeromonas_bestiarum_S27_bc27__testmultiplegenomes.RAST.CDS.3204 or Aeromonas_bestiarum_S27_bc27__testmultiplegenomes.RAST.CDS.982)

3. Palmitoyl CoA oxygen 2 oxidoreductase (R_rxn00946), EC 1.3.3.6, 1.3.8.9, 1.3.99.-
   H+ + FAD + Palmitoyl-CoA (n-C16:0CoA) ⇌ FADH2 + Trans-Hexadec-2-enoyl-CoA  (cytosol)
   Genes: Aeromonas_bestiarum_S27_bc27__testmultiplegenomes.RAST.CDS.1734 or Aeromonas_bestiarum_S27_bc27__testmultiplegenomes.RAST.CDS.4675

4. Glutaryl CoA acceptor 2 3 oxidoreductase decarboxylating (R_rxn01802), EC 1.3.99.7
   H+ + FAD + Glutaryl-CoA mitochondria → CO2 + FADH2 + Crotonoyl-CoA  (cytosol)
   Genes: Aeromonas_bestiarum_S27_bc27__testmultiplegenomes.RAST.CDS.1734

5. Butanoyl CoA oxygen 2 oxidoreductase (R_rxn00872), EC 1.3.3.6, 1.3.8.1, 1.3.99.-
   FADH2 + Crotonoyl-CoA → H+ + FAD + Butanoyl-CoA  (cytosol)
   Genes: Aeromonas_bestiarum_S27_bc27__testmultiplegenomes.RAST.CDS.1734

6. S 3 Hydroxybutanoyl CoA hydro lyase (R_rxn02167), EC 4.2.1.-, 4.2.1.17, 4.2.1.55
   (S)-3-Hydroxybutanoyl-CoA → H2O + Crotonoyl-CoA  (cytosol)
   Genes: (Aeromonas_bestiarum_S27_bc27__testmultiplegenomes.RAST.CDS.563 or Aeromonas_bestiarum_S27_bc27__testmultiplegenomes.RAST.CDS.3204 or Aeromonas_bestiarum_S27_bc27__testmultiplegenomes.RAST.CDS.2413 or Aeromonas_bestiarum_S27_bc27__testmultiplegenomes.RAST.CDS.982) or Aeromonas_bestiarum_S27_bc27__testmultiplegenomes.RAST.CDS.966

7. S 3 Hydroxybutanoyl CoA 3 epimerase (R_rxn02345), EC 5.1.2.3
   (S)-3-Hydroxybutanoyl-CoA ⇌ 3hbcoa_R  (cytosol)
   Genes: Aeromonas_bestiarum_S27_bc27__testmultiplegenomes.RAST.CDS.563 or Aeromonas_bestiarum_S27_bc27__testmultiplegenomes.RAST.CDS.3204

8. Octanoyl CoA oxygen 2 oxidoreductase (R_rxn02679), EC 1.3.3.6, 1.3.99.-, 1.3.99.13
   H+ + FAD + Octanoyl-CoA (n-C8:0CoA) ⇌ FADH2 + Trans-Oct-2-enoyl-CoA  (cytosol)
   Genes: Aeromonas_bestiarum_S27_bc27__testmultiplegenomes.RAST.CDS.1734 or Aeromonas_bestiarum_S27_bc27__testmultiplegenomes.RAST.CDS.4675

9. Lauroyl CoA acceptor 2 3 oxidoreductase (R_rxn02720), EC 1.3.3.6, 1.3.99.-, 1.3.99.13
   H+ + FAD + Dodecanoyl-CoA (n-C12:0CoA) ⇌ FADH2 + Trans-Dodec-2-enoyl-CoA  (cytosol)
   Genes: Aeromonas_bestiarum_S27_bc27__testmultiplegenomes.RAST.CDS.1734

10. Tetradecanoyl CoA acceptor 2 3 oxidoreductase (R_rxn02803), EC 1.3.3.6, 1.3.99.-, 1.3.99.13
   H+ + FAD + Tetradecanoyl-CoA (n-C14:0CoA) ⇌ FADH2 + Trans-Tetradec-2-enoyl-CoA  (cytosol)
   Genes: Aeromonas_bestiarum_S27_bc27__testmultiplegenomes.RAST.CDS.1734 or Aeromonas_bestiarum_S27_bc27__testmultiplegenomes.RAST.CDS.4675

11. Hexanoyl CoA acceptor 2 3 oxidoreductase (R_rxn03251), EC 1.3.3.6, 1.3.8.1, 1.3.99.-
   H+ + FAD + Hexanoyl-CoA (n-C6:0CoA) ⇌ FADH2 + Trans-Hex-2-enoyl-CoA  (cytosol)
   Genes: Aeromonas_bestiarum_S27_bc27__testmultiplegenomes.RAST.CDS.1734 or Aeromonas_bestiarum_S27_bc27__testmultiplegenomes.RAST.CDS.4675

12. Decanoyl CoA acceptor 2 3 oxidoreductase (R_rxn03253), EC 1.3.3.6, 1.3.99.-, 1.3.99.13
   H+ + FAD + Decanoyl-CoA (n-C10:0CoA) ⇌ FADH2 + Trans-Dec-2-enoyl-CoA  (cytosol)
   Genes: Aeromonas_bestiarum_S27_bc27__testmultiplegenomes.RAST.CDS.1734 or Aeromonas_bestiarum_S27_bc27__testmultiplegenomes.RAST.CDS.4675